Organism: Aotus nancymaae. Proteins placed by automatic annotation (unreviewed entries).

Member: glycerone-phosphate O-acyltransferase (EC 2.3.1.42). Genes: ENSANAG00000026069.1 (A0A2K5D615)
  dihydroxyacetone phosphate + hexadecanoyl-CoA = 1-hexadecanoylglycerone 3-phosphate + CoA [RHEA:40715]
  dihydroxyacetone phosphate + an acyl-CoA = a 1-acylglycerone 3-phosphate + CoA [RHEA:17657]

Pathway: glycerophospholipid metabolism (membrane lipid metabolism) in Aotus nancymaae.
